2-deoxy-D-ribose 1-phosphate degradation in Morchella conica CCBAS932

Class: Carbohydrate degradation. Proteins placed by automatic annotation (unreviewed entries).

Sub-pathway: D-glyceraldehyde 3-phosphate and acetaldehyde from 2-deoxy-alpha-D-ribose 1-phosphate
Step 2 of 2: deoxyribose-phosphate aldolase (EC 4.1.2.4). Genes: P167DRAFT_548124 (A0A3N4KG71)
  2-deoxy-D-ribose 5-phosphate = D-glyceraldehyde 3-phosphate + acetaldehyde [RHEA:12821]

Not placed at a step:
Other members. Genes: P167DRAFT_536471 (A0A3N4KML5)
